Organism: Gymnopilus dilepis. Proteins placed by automatic annotation (unreviewed entries).

Sub-pathway: glutathione from L-cysteine and L-glutamate
Step 1 of 2: glutamate--cysteine ligase (EC 6.3.2.2). Genes: CVT26_003726 (A0A409YXL2)
  L-cysteine + L-glutamate + ATP = gamma-L-glutamyl-L-cysteine + ADP + phosphate + H(+) [RHEA:13285]

Not placed at a step:
Other members. Genes: CVT26_000911 (A0A409VI29)

Pathway: glutathione biosynthesis (sulfur metabolism) in Gymnopilus dilepis.
